One subsystem of AGORA2 Dermabacter sp HFH0086, a genome-scale metabolic model of Dermabacter sp HFH0086, version 2.01: 3 reactions and 4 genes.

1. Arogenate dehydrogenase (NAD+), EC 1.3.1.43
   L-Arogenate + Nicotinamide adenine dinucleotide ⇌ Carbon dioxide + Nicotinamide adenine dinucleotide - reduced + L-tyrosine  (cytosol)
   Genes: HMPREF1484_RS08295
   MetaNetX MNXR7251

2. Arogenate dehydrogenase (NADP+), EC 1.3.1.78
   L-Arogenate + Nicotinamide adenine dinucleotide phosphate ⇌ Carbon dioxide + Nicotinamide adenine dinucleotide phosphate - reduced + L-tyrosine  (cytosol)
   Genes: HMPREF1484_RS08295
   MetaNetX MNXR8606

3. Tyrosine Transaminase, EC 2.6.1.1, 2.6.1.5, 2.6.1.57, 2.6.1.9
   2-Oxoglutarate + L-tyrosine ⇌ 3-(4-hydroxyphenyl)pyruvate + L-glutamate  (cytosol)
   Genes: (HMPREF1484_RS04365 or HMPREF1484_RS05310) or (HMPREF1484_RS01485 and unknown gene)
   KEGG R00734; MetaNetX MNXR105000

Subsystem: Tyrosine metabolism